Organism: Cucumis sativus
Source: MapMan bin assignment (MapMan store resource 536)

Genes assigned to this bin (3):
- csav3_3g048860
- csav3_2g030570
- csav3_3g001370

MapMan bin: Multi-process regulation > retrograde signalling > organellar-signalling mediator (RCD1)
Identifier: 27.15.3
Parent bin: Multi-process regulation > retrograde signalling
